L-leucine degradation in Todus mexicanus

Class: Amino-acid degradation. Proteins placed by automatic annotation (unreviewed entries).

Sub-pathway: (S)-3-hydroxy-3-methylglutaryl-CoA from 3-isovaleryl-CoA
Step 1 of 3: isovaleryl-CoA dehydrogenase (EC 1.3.8.4); short-chain acyl-CoA dehydrogenase (EC 1.3.8.1). Genes: Ivd (TODMEX_R01771, A0A851D1Q0)
  3-methylbutanoyl-CoA + oxidized [electron-transfer flavoprotein] + H(+) = 3-methylbut-2-enoyl-CoA + reduced [electron-transfer flavoprotein] [RHEA:12276]
  pentanoyl-CoA + oxidized [electron-transfer flavoprotein] + H(+) = (2E)-pentenoyl-CoA + reduced [electron-transfer flavoprotein] [RHEA:43456]
  hexanoyl-CoA + oxidized [electron-transfer flavoprotein] + H(+) = (2E)-hexenoyl-CoA + reduced [electron-transfer flavoprotein] [RHEA:43464]
  butanoyl-CoA + oxidized [electron-transfer flavoprotein] + H(+) = (2E)-butenoyl-CoA + reduced [electron-transfer flavoprotein] [RHEA:24004]
Step 2 of 3: methylcrotonoyl-CoA carboxylase (EC 6.4.1.4). Genes: Mccc2 (TODMEX_R07872, A0A851D465)
  3-methylbut-2-enoyl-CoA + hydrogencarbonate + ATP = 3-methyl-(2E)-glutaconyl-CoA + ADP + phosphate + H(+) [RHEA:13589]
